L-lysine biosynthesis via DAP pathway in Desulfotalea psychrophila LSv54

Class: Amino-acid biosynthesis. Proteins placed by automatic annotation (unreviewed entries).

Sub-pathway: (S)-tetrahydrodipicolinate from L-aspartate
Step 2 of 4: aspartate-semialdehyde dehydrogenase (EC 1.2.1.11). Genes: DP2767 (Q6AJI4)
  L-aspartate 4-semialdehyde + phosphate + NADP(+) = 4-phospho-L-aspartate + NADPH + H(+) [RHEA:24284]

Sub-pathway: DL-2,6-diaminopimelate from LL-2,6-diaminopimelate
Step 1 of 1: diaminopimelate epimerase (EC 5.1.1.7). Genes: dapF (DP0433, Q6AR62)
  (2S,6S)-2,6-diaminopimelate = meso-2,6-diaminopimelate [RHEA:15393]

Sub-pathway: L-lysine from DL-2,6-diaminopimelate
Step 1 of 1: diaminopimelate decarboxylase (EC 4.1.1.20). Genes: DP2960 (Q6AIZ1)
  meso-2,6-diaminopimelate + H(+) = L-lysine + CO2 [RHEA:15101]
